# Glce
Organism: Mus musculus (translated from human by orthology)
Identifier: Q9EPS3
Protein name: D-glucuronyl C5-epimerase

Regulation collected from pathway and interaction resources:
Ctnnb1 (Catenin beta-1) induces transcription of Glce [TFactS, TRRUST; PMID 15853773, 22805760]
Tcf7l2 induces transcription of Glce [DoRothEA-A, HTRI, HTRIdb, TFactS, TRRUST, DoRothEA confidence A; PMID 15853773, 22805760]
Ar (Androgen receptor) regulates transcription of Glce [HTRIdb; PMID 20610535]